A KEGG organism pathway
Organism: Mercurialis annua (annual mercury) (Eukaryotes > Plants > Eudicots > Spurge family)
Genes are placed on KEGG's reference pathway by orthology. The organism may not use every step.
Only part of this genome's gene assignments is listed here.

Reaction sequence 1
(1) L-Aspartate => 4-Phospho-L-aspartate. ATP + L-Aspartate <=> ADP + 4-Phospho-L-aspartate (R00480, EC 2.7.2.4). Catalysed by aspartate kinase: 126682261; bifunctional aspartokinase / homoserine dehydrogenase 1: 126667615.
(2) 4-Phospho-L-aspartate => L-Aspartate 4-semialdehyde. L-Aspartate 4-semialdehyde + Orthophosphate + NADP+ <=> 4-Phospho-L-aspartate + NADPH + H+ (R02291, EC 1.2.1.11). Catalysed by aspartate-semialdehyde dehydrogenase: 126683114.
(3) L-Aspartate 4-semialdehyde <=> L-Homoserine. L-Homoserine + NAD+ <=> L-Aspartate 4-semialdehyde + NADH + H+ (R01773, EC 1.1.1.3). Catalysed by bifunctional aspartokinase / homoserine dehydrogenase 1: 126667615. Alternatively: L-Homoserine + NADP+ <=> L-Aspartate 4-semialdehyde + NADPH + H+ (R01775, EC 1.1.1.3). Catalysed by bifunctional aspartokinase / homoserine dehydrogenase 1: 126667615.
(4) L-Homoserine => O-Phospho-L-homoserine. ATP + L-Homoserine <=> ADP + O-Phospho-L-homoserine (R01771, EC 2.7.1.39). Catalysed by homoserine kinase: 126680570.
(5) O-Phospho-L-homoserine => L-Threonine. O-Phospho-L-homoserine + H2O <=> L-Threonine + Orthophosphate (R01466, EC 4.2.3.1). Catalysed by threonine synthase: 126669534, 126682792.

Reaction sequence 2
(1) 3-Phospho-D-glycerate <=> 3-Phosphonooxypyruvate. 3-Phospho-D-glycerate + NAD+ <=> 3-Phosphonooxypyruvate + NADH + H+ (R01513, EC 1.1.1.95). Catalysed by D-3-phosphoglycerate dehydrogenase / 2-oxoglutarate reductase: 126660425, 126664853.
(2) 3-Phosphonooxypyruvate <=> O-Phospho-L-serine. O-Phospho-L-serine + 2-Oxoglutarate <=> 3-Phosphonooxypyruvate + L-Glutamate (R04173, EC 2.6.1.52). Catalysed by phosphoserine aminotransferase: 126676952.
(3) O-Phospho-L-serine => L-Serine. O-Phospho-L-serine + H2O <=> L-Serine + Orthophosphate (R00582, EC 3.1.3.3). Catalysed by phosphoserine phosphatase: 126673251.

Reaction sequence 3
(1) Choline => Betaine aldehyde. Choline + Oxygen + 2 Reduced ferredoxin + 2 H+ <=> Betaine aldehyde + 2 H2O + 2 Oxidized ferredoxin (R07409, EC 1.14.15.7). Catalysed by choline monooxygenase: 126668777.
(2) Betaine aldehyde => Betaine. Betaine aldehyde + NAD+ + H2O <=> Betaine + NADH + 2 H+ (R02565, EC 1.2.1.8). Catalysed by betaine-aldehyde dehydrogenase: 126673800; aldehyde dehydrogenase family 7 member A1: 126682159. Alternatively: Betaine aldehyde + NADP+ + H2O <=> Betaine + NADPH + 2 H+ (R02566, EC 1.2.1.8). Catalysed by betaine-aldehyde dehydrogenase: 126673800; aldehyde dehydrogenase family 7 member A1: 126682159.

Reaction sequence 4
(1) Glycine + Lipoylprotein <=> [Protein]-S8-aminomethyldihydrolipoyllysine + CO2 (R03425, EC 1.4.4.2). Catalysed by glycine cleavage system P protein (glycine dehydrogenase): 126670131.
(2) [Protein]-S8-aminomethyldihydrolipoyllysine + Tetrahydrofolate <=> Dihydrolipoylprotein + 5,10-Methylenetetrahydrofolate + Ammonia (R04125, EC 2.1.2.10). Catalysed by glycine cleavage system T protein (aminomethyltransferase): 126665323.
(3) Dihydrolipoylprotein => Lipoylprotein. Dihydrolipoylprotein + NAD+ <=> Lipoylprotein + NADH + H+ (R03815, EC 1.8.1.4). Catalysed by dihydrolipoyl dehydrogenase: 126667508, 126668958.
(4) From the substrate of step 2: Glycine + Tetrahydrofolate => Ammonia + 5,10-Methylenetetrahydrofolate. Glycine + Tetrahydrofolate + NAD+ <=> 5,10-Methylenetetrahydrofolate + Ammonia + CO2 + NADH + H+ (R01221, EC 1.4.1.27). Catalysed by glycine cleavage system P protein (glycine dehydrogenase): 126670131; dihydrolipoyl dehydrogenase: 126667508, 126668958; glycine cleavage system T protein (aminomethyltransferase): 126665323.

Reaction sequence 5 (genes listed for only part of it)
(1) Betaine => N,N-Dimethylglycine. Reaction R13016.
(2) N,N-Dimethylglycine => Sarcosine. Reaction R01564 or R01565 or R13028.
(3) Sarcosine => Glycine. Sarcosine + H2O + Oxygen <=> Glycine + Formaldehyde + Hydrogen peroxide (R00610, EC 1.5.3.1). Catalysed by sarcosine oxidase / L-pipecolate oxidase: 126666831, 126669147.
(4) Glycine <=> L-Serine. 5,10-Methylenetetrahydrofolate + Glycine + H2O <=> Tetrahydrofolate + L-Serine (R00945, EC 2.1.2.1). Catalysed by glycine hydroxymethyltransferase: 126656074, 126656315, 126660712, 126665832, 126667916, 126686058.
(5) L-Serine => Pyruvate. L-Serine <=> Pyruvate + Ammonia (R00220, EC 4.3.1.19). Catalysed by threonine dehydratase: 126678035.

Further reactions
L-Threonine <=> Glycine. L-Threonine <=> Glycine + Acetaldehyde (R00751, EC 4.1.2.48). Catalysed by threonine aldolase: 126675425.
Aminoacetone => Methylglyoxal. Aminoacetone + H2O + Oxygen <=> Methylglyoxal + Ammonia + Hydrogen peroxide (R02529, EC 1.4.3.21). Catalysed by primary-amine oxidase: 126655743, 126667470, 126669208, 126669209, 126669453, 126670270, 126670271, 126673365, 126677256, 126679203.
Glycine <=> Glyoxylate. Glycine + 2-Oxoglutarate <=> Glyoxylate + L-Glutamate (R00372, EC 2.6.1.4, 2.6.1.44). Catalysed by alanine-glyoxylate transaminase / (R)-3-amino-2-methylpropionate-pyruvate transaminase: 126654788, 126657672, 126657673, 126661033; alanine-glyoxylate transaminase / serine-glyoxylate transaminase / serine-pyruvate transaminase: 126686822; glutamate--glyoxylate aminotransferase: 126655450.
Glycine <=> L-Allothreonine. L-Allothreonine <=> Glycine + Acetaldehyde (R06171, EC 4.1.2.48). Catalysed by threonine aldolase: 126675425.
L-Threonine => 2-Oxobutanoate. L-Threonine <=> 2-Oxobutanoate + Ammonia (R00996, EC 4.3.1.19). Catalysed by threonine dehydratase: 126678035.
L-Serine <=> Hydroxypyruvate. L-Serine + Pyruvate <=> Hydroxypyruvate + L-Alanine (R00585, EC 2.6.1.51). Catalysed by alanine-glyoxylate transaminase / serine-glyoxylate transaminase / serine-pyruvate transaminase: 126686822.
L-Serine <=> Glycine. L-Serine + Glyoxylate <=> Hydroxypyruvate + Glycine (R00588, EC 2.6.1.45). Catalysed by alanine-glyoxylate transaminase / serine-glyoxylate transaminase / serine-pyruvate transaminase: 126686822.
L-Serine <=> D-Serine (R00589, EC 5.1.1.18). Catalysed by serine racemase: 126677531.
L-Serine => L-Tryptophan. L-Serine + Indoleglycerol phosphate <=> L-Tryptophan + D-Glyceraldehyde 3-phosphate + H2O (R02722, EC 4.2.1.20). Catalysed by tryptophan synthase alpha chain: 126653808; tryptophan synthase beta chain: 126666202, 126669695; tryptophan synthase beta chain: 126676277, 126679343.
D-Glycerate <=> Hydroxypyruvate. D-Glycerate + NAD+ <=> Hydroxypyruvate + NADH + H+ (R01388, EC 1.1.1.29, 1.1.1.81). Catalysed by glycerate dehydrogenase: 126682799; glyoxylate/hydroxypyruvate reductase: 126678745, 126678746, 126686716.
D-Glycerate <=> Hydroxypyruvate. D-Glycerate + NADP+ <=> Hydroxypyruvate + NADPH + H+ (R01392, EC 1.1.1.79, 1.1.1.81). Catalysed by glyoxylate/hydroxypyruvate reductase: 126678745, 126678746, 126686716.
D-Glycerate => 3-Phospho-D-glycerate. ATP + D-Glycerate <=> ADP + 3-Phospho-D-glycerate (R01514, EC 2.7.1.31). Catalysed by D-glycerate 3-kinase: 126679741.
2-Phospho-D-glycerate <=> 3-Phospho-D-glycerate (R01518, EC 5.4.2.11, 5.4.2.12). Catalysed by 2,3-bisphosphoglycerate-dependent phosphoglycerate mutase: 126654817, 126664369; 2,3-bisphosphoglycerate-independent phosphoglycerate mutase: 126657742; 2,3-bisphosphoglycerate-dependent phosphoglycerate mutase: 126655698, 126682993.

The pathway described above: Glycine, serine and threonine metabolism - Mercurialis annua (annual mercury)
KEGG pathway mean00260
Class: Metabolism > Amino acid metabolism

Serine is derived from 3-phospho-D-glycerate, an intermediate of glycolysis, and glycine is derived from serine. Threonine is an essential amino acid, which animals cannot synthesize. In bacteria and plants, threonine is derived from aspartate.

Modules complete in this genome
Serine biosynthesis, glycerate-3P => serine (M00020)
Threonine biosynthesis, aspartate => homoserine => threonine (M00018)
Betaine biosynthesis, choline => betaine (M00555)
Glycine cleavage system (M00621)
